UMP biosynthesis via salvage pathway in Sinosporangium album

Class: Pyrimidine metabolism. Proteins placed by automatic annotation (unreviewed entries).

Sub-pathway: UMP from uracil
Step 1 of 1: uracil phosphoribosyltransferase (EC 2.4.2.9). Genes: upp (SAMN05421505_1216, A0A1G8EPX8)
  UMP + diphosphate = 5-phospho-alpha-D-ribose 1-diphosphate + uracil [RHEA:13017]
